A KEGG organism pathway
Organism: Clostridium drakei (Prokaryotes > Bacteria > Clostridia > Clostridium)
Projected from a reference pathway through KEGG orthologs, so not all of it need apply to this organism.

Genes
B9W14_25485: undecaprenyl-phosphate alpha-N-acetylglucosaminyl 1-phosphate transferase [K02851; EC 2.7.8.33, 2.7.8.35]
B9W14_00260: serine O-acetyltransferase [K00640; EC 2.3.1.30]

Name of this pathway: Exopolysaccharide biosynthesis - Clostridium drakei
KEGG pathway cdrk00543
Class: Metabolism > Glycan biosynthesis and metabolism
